N-acetylneuraminate metabolism in Leifsonia aquatica

Class: Amino-sugar metabolism. Proteins placed by automatic annotation (unreviewed entries).

Member: N-acylneuraminate cytidylyltransferase (EC 2.7.7.43). Genes: FHX33_003866 (A0A7W4YLW7)
  an N-acylneuraminate + CTP = a CMP-N-acyl-beta-neuraminate + diphosphate [RHEA:11344]
